Organism: Halolactibacillus alkaliphilus. Proteins placed by automatic annotation (unreviewed entries).

Sub-pathway: L-glutamate 5-semialdehyde from L-glutamate
Step 1 of 2: glutamate 5-kinase (EC 2.7.2.11). Genes: proB (HAL01_07040, A0A511WZY8)
  L-glutamate + ATP = L-glutamyl 5-phosphate + ADP [RHEA:14877]
Step 2 of 2: glutamate-5-semialdehyde dehydrogenase (EC 1.2.1.41). Genes: proA (HAL01_07030, A0A511WZX4)
  L-glutamate 5-semialdehyde + phosphate + NADP(+) = L-glutamyl 5-phosphate + NADPH + H(+) [RHEA:19541]

Sub-pathway: L-proline from L-glutamate 5-semialdehyde
Step 1 of 1: pyrroline-5-carboxylate reductase (EC 1.5.1.2). Genes: proC_1 (HAL01_19420, A0A511X3F5), proC_2 (HAL01_24520, A0A511X4W8)
  L-proline + NADP(+) = (S)-1-pyrroline-5-carboxylate + NADPH + 2 H(+) [RHEA:14109]
  L-proline + NAD(+) = (S)-1-pyrroline-5-carboxylate + NADH + 2 H(+) [RHEA:14105]

Pathway: L-proline biosynthesis (amino-acid biosynthesis) in Halolactibacillus alkaliphilus.
